Organism: Spirodela polyrhiza
Source: MapMan bin assignment (MapMan store resource 545)

Plastidial oxoene reductase (4):
spipo13g0029500 spipo13g0029200 spipo13g0029300 spipo13g0029400

Plastidial alkenal/alkenone oxidoreductase (1):
spipo8g0055400

MapMan bin: Redox homeostasis > reactive carbonyl scavenging > oxylipin carbonyl degradation
Identifier: 10.7.1
Parent bin: Redox homeostasis > reactive carbonyl scavenging
Child terms with annotated genes: Redox homeostasis > reactive carbonyl scavenging > oxylipin carbonyl degradation > plastidial oxoene reductase (ceQORH) (4); Redox homeostasis > reactive carbonyl scavenging > oxylipin carbonyl degradation > plastidial alkenal/alkenone oxidoreductase (AOR) (1)
